Non-homologous end joining
Equus caballus pathway, WikiPathways WP438
This pathway was inferred from Homo sapiens pathway WP438.gpml (WP438_r137260) with a 100.0% conversion rate.
Classified as: DNA repair pathway; non-homologous end joining pathway of double-strand break repair

Non-homologous end joining (NHEJ) is a pathway that repairs double-strand breaks in DNA. NHEJ is referred to as "non-homologous" because the break ends are directly ligated without the need for a homologous template, in contrast to homologous recombination, which requires a homologous sequence to guide repair. NHEJ involves binding of the KU heterodimer to double-stranded DNA ends, recruitment of DNA-PKcs (MRX complex in yeast), processing of ends, and recruitment of the DNA ligase IV (LIG4)-XRCC4 complex, which brings about ligation.

NHEJ typically utilizes short homologous DNA sequences called microhomologies to guide repair. These microhomologies are often present in single-stranded overhangs on the ends of double-strand breaks. When the overhangs are perfectly compatible, NHEJ usually repairs the break accurately. Imprecise repair leading to loss of nucleotides can also occur, but is much more common when the overhangs are not compatible. Inappropriate NHEJ can lead to translocations and telomere fusion, hallmarks of tumor cells. NHEJ is evolutionarily conserved throughout all kingdoms of life and is the predominant double-strand break repair pathway in mammalian cells.

Adapted from Wikipedia, KEGG, and REPAIRtoire.

This pathway is part the CPTAC Assay Portal.


Members (10): PRKDC, WRN, XRCC5, XRCC6, LIG4, XRCC4, NHEJ1, POLL, POLM, DCLRE1C

Diagram labels: Double-strand break; End binding; Auto-phosphorylation and end processing; Alt 1: Processing with Artemis; Alt 3: Processing with polymerase lambda; Alt 2: Processing with polymerase mu; Gap filling; Ligation
References:
- KEGG https://www.genome.jp/dbget-bin/www_bget?pathway+hsa03450. KEGG Pathway hsa03450
- REPAIRtoire Nonhomologous end-joining REPAIRtoire. URL https://repairtoire.genesilico.pl/Pathway/8/
- Wyman C et al. (2006) DNA double-strand break repair: all's well that ends well. Annu Rev Genet. PMID 16895466